A KEGG organism pathway
Organism: Clupea harengus (Atlantic herring) (Eukaryotes > Animals > Fishes > other Teleostei)
The steps and any description are KEGG's general ones. This genome's genes are matched to them by orthology.

## Interactions and regulation (reference wiring, genes placed by orthology)
  Key: -> activation, -| inhibition, => induced expression, =| repressed expression, --- binding, -+- dissociation, ..> indirect effect, -/- lost interaction, ... state change.
  col1a2 group (col1a2, col1a1b, col1a1a, col2a1a, col2a1b, col4a2, col4a1, col4a5, col4a6, col4a4, col6a2, col6a1, col6a3, col6a4a, col9a1c, col9a3, col9a1a, col9a2, 105894028 [COL1A], 105894029 [COL1A], 105899158 [COL4A], 105899159 [COL4A], 105899358 [COL6A], 105908879 [COL6A], 105912668 [COL6A], 116222528 [COL6A], 122129485 [COL6A]) -> the complex of 105893900 [ITGB1] + itga1/116222777 [ITGA1]
  lamc1 group (lamc1, lamb1a, lamb1b, lama1, lama2, lama5, lama4, lamb2l, lamb2, lamb3, lamb4, lamc2, 105900502 [LAMA3_5]) -> the complex of 105893900 [ITGB1] + itga1/116222777 [ITGA1]
  col1a2 group -> the complex of 105894588 [ITGA2]/105894591 [ITGA2] + 105893900 [ITGB1]
  lamc1 group -> the complex of 105894588 [ITGA2]/105894591 [ITGA2] + 105893900 [ITGB1]
  fn1a -> the complex of itga8 + 105893900 [ITGB1]
  vtnb/vtna -> the complex of itga8 + 105893900 [ITGB1]
  122132373 [TN] -> the complex of itga8 + 105893900 [ITGB1]
  the complex of npnta/105891468 [NPNT] + frem2a group (frem2a, frem1b, frem1a, frem2b) + fras1 -> the complex of itga8 + 105893900 [ITGB1]
  vtnb/vtna -> the complex of itgav/105901367 [ITGAV] + itgb3a/105888812 [ITGB3]
  fn1a -> the complex of itgav/105901367 [ITGAV] + itgb3a/105888812 [ITGB3]
  vwf -> the complex of itgav/105901367 [ITGAV] + itgb3a/105888812 [ITGB3]
  col1a2 group -> cd44b
  cd44b is linked to Hyaluronic acid via Hyaluronic acid
  fn1a -> cd44b
  lamc1 group -> cd44b
  col1a2 group -> sdc4
  fn1a -> sdc4
  chad -> the complex of 105894588 [ITGA2]/105894591 [ITGA2] + 105893900 [ITGB1]
  lamc1 group -> the complex of itga3b/105907859 [ITGA3] + 105893900 [ITGB1]
  reln -> the complex of itga3b/105907859 [ITGA3] + 105893900 [ITGB1]
  thbs1b group (thbs1b, thbs1a, thbs2a, thbs3a, thbs2b, comp, thbs4a, thbs3b, thbs4b) -> the complex of itga3b/105907859 [ITGA3] + 105893900 [ITGB1]
  col1a2 group -> the complex of itga3b/105907859 [ITGA3] + 105893900 [ITGB1]
  122132373 [TN] -> the complex of itga9 + 105893900 [ITGB1]
  col1a2 group -> the complex of itga9 + 105893900 [ITGB1]
  lamc1 group -> the complex of itga9 + 105893900 [ITGB1]
  122132373 [TN] -> the complex of itgav/105901367 [ITGAV] + itgb3a/105888812 [ITGB3]
  thbs1b group -> the complex of itgav/105901367 [ITGAV] + itgb3a/105888812 [ITGB3]
  vtnb/vtna -> the complex of itga2b + itgb3a/105888812 [ITGB3]
  fn1a -> the complex of itga2b + itgb3a/105888812 [ITGB3]
  vwf -> the complex of itga2b + itgb3a/105888812 [ITGB3]
  thbs1b group -> the complex of itga2b + itgb3a/105888812 [ITGB3]
  thbs1b group -> sdc4
  122132373 [TN] -> sdc4
  lamc1 group -> sv2 group (sv2, sv2a, sv2bb, sv2ba, sv2ca)
  fn1a -> the complex of itga3b/105907859 [ITGA3] + 105893900 [ITGB1]
  fn1a -> the complex of itga4 + 105893900 [ITGB1]
  col1a2 group -> the complex of itga10 + 105893900 [ITGB1]
  col1a2 group -> the complex of itga11a/105892527 [ITGA11] + 105893900 [ITGB1]
  fn1a -> the complex of itgav/105901367 [ITGAV] + 105893900 [ITGB1]
  vtnb/vtna -> the complex of itgav/105901367 [ITGAV] + itgb5
  fn1a -> the complex of itgb6 + itgav/105901367 [ITGAV]
  thbs1b group -> cd36
  vwf -> the complex of gp9 + gp1bb + gp1ba + 116222177 [GP5]
  fn1a -> the complex of itga5/105895850 [ITGA5] + 105893900 [ITGB1]
  lamc1 group -> the complex of itga6a/105900096 [ITGA6]/105911792 [ITGA6] + 105893900 [ITGB1]
  vtnb/vtna -> the complex of itgav/105901367 [ITGAV] + 105893900 [ITGB1]
  122132373 [TN] -> the complex of itgb6 + itgav/105901367 [ITGAV]
  col1a2 group -> the complex of itgb8 + itgav/105901367 [ITGAV]
  fn1a -> the complex of itgb8 + itgav/105901367 [ITGAV]
  lamc1 group -> the complex of itgb8 + itgav/105901367 [ITGAV]
  lamc1 group -> dag1
  agrn -> dag1
  hspg2 -> dag1
  lamc1 group -> the complex of itga7 + 105893900 [ITGB1]
  fn1a -> the complex of itga4 + 105896201 [ITGB7]/105897275 [ITGB7]
  vtnb/vtna -> the complex of itgb8 + itgav/105901367 [ITGAV]
  lamc1 group -> the complex of itgb4 + itga6a/105900096 [ITGA6]/105911792 [ITGA6]
  hmmr is linked to Hyaluronic acid via Hyaluronic acid

## Genes
  vwf (105892545): von Willebrand factor [K03900]
  thbs2a (105890956): thrombospondin-2 isoform X1 [K04659]
  thbs3a (105896172): thrombospondin-3a [K04659]
  thbs2b (105896973): LOW QUALITY PROTEIN: thrombospondin-2 [K04659]
  comp (105900896): cartilage oligomeric matrix protein [K04659]
  thbs4a (105901141): thrombospondin-4a [K04659]
  thbs3b (105901446): thrombospondin-3b [K04659]
  thbs4b (105911071): thrombospondin-4-B [K04659]
  lamc1 (105899173): laminin, gamma 1 [K05635]
  lamb1a (105896029): laminin, beta 1 [K05636]
  lamb1b (105912766): laminin, beta 1 [K05636]
  lama1 (105890146): laminin, alpha 1/2 [K05637]
  lama2 (105902125): laminin, alpha 1/2 [K05637]
  fn1a (105899465): LOW QUALITY PROTEIN: fibronectin-like [K05717]
  105893900: integrin beta-1 isoform X1 [K05719]
  105894028: collagen type I alpha [K06236]
  105894029: collagen type I alpha [K06236]
  col1a2 (105902040): collagen type I alpha [K06236]
  col1a1b (105909513): collagen type I alpha [K06236]
  col1a1a (122130930): collagen type I alpha [K06236]
  col4a2 (105893298): collagen alpha-2(IV) chain isoform X2 [K06237]
  col4a1 (105893319): collagen alpha-1(IV) chain [K06237]
  col4a5 (105895447): collagen alpha-5(IV) chain isoform X1 [K06237]
  col4a6 (105895448): collagen alpha-6(IV) chain isoform X1 [K06237]
  105899158: collagen alpha-4(IV) chain-like [K06237]
  105899159: collagen alpha-5(IV) chain-like [K06237]
  col4a4 (105909275): collagen alpha-4(IV) chain-like [K06237]
  col6a2 (105896655): collagen alpha-2(VI) chain [K06238]
  col6a1 (105896656): collagen alpha-1(VI) chain [K06238]
  105899358: collagen alpha-3(VI) chain [K06238]
  col6a3 (105905878): uncharacterized protein col6a3 [K06238]
  105908879: collagen alpha-6(VI) chain-like [K06238]
  col6a4a (105908881): collagen alpha-6(VI) chain [K06238]
  105912668: collagen alpha-2(VI) chain-like [K06238]
  116222528: collagen alpha-1(VI) chain-like [K06238]
  122129485: collagen alpha-2(VI) chain-like [K06238]
  lama5 (105898918): laminin, alpha 3/5 [K06240]
  105900502: laminin, alpha 3/5 [K06240]
  lama4 (105894855): laminin, alpha 4 [K06241]
  lamb2l (105903035): laminin, beta 2 [K06243]
  lamb2 (105903050): laminin, beta 2 [K06243]
  lamb3 (105900100): laminin, beta 3 [K06244]
  lamb4 (105896028): laminin, beta 4 [K06245]
  lamc2 (105898743): laminin, gamma 2 [K06246]
  chad (116218636): chondroadherin [K06248]
  reln (105910364): reelin [K06249; EC 3.4.21.-]
  vtnb (105896257): vitronectin b [K06251]
  vtna (105898198): vitronectin a isoform X1 [K06251]
  122132373: LOW QUALITY PROTEIN: tenascin-like [K06252]
  agrn (105898943): agrin [K06254]
  hspg2 (105906829): basement membrane-specific heparan sulfate proteoglycan core protein isoform X1 [K06255]
  cd44b (105900744): brevican core protein [K06256]
  sv2 (105890815): synaptic vesicle glycoprotein 2C [K06258]
  sv2a (105891856): synaptic vesicle glycoprotein 2A isoform X2 [K06258]
  sv2bb (105892130): synaptic vesicle glycoprotein 2B [K06258]
  sv2ba (105893069): synaptic vesicle glycoprotein 2Ba [K06258]
  sv2ca (105901167): synaptic vesicle glycoprotein 2Ca [K06258]
  cd36 (105896698): platelet glycoprotein 4 [K06259]
  116222177: platelet glycoprotein V [K06260]
  gp1ba (116224746): platelet glycoprotein Ib alpha chain [K06261]
  gp1bb (105898446): platelet glycoprotein Ib beta chain [K06262]
  gp9 (105900113): platelet glycoprotein IX [K06263]
  dag1 (105908864): dystroglycan 1 [K06265]
  hmmr (105902860): hyaluronan-mediated motility receptor [K06267]
  itga2b (105890686): integrin alpha-IIb [K06476]
  itga1 (105894587): integrin alpha-1 [K06480]
  116222777: integrin alpha-1 [K06480]
  105894588: integrin alpha-2-like [K06481]
  105894591: integrin alpha-2-like [K06481]
  itga3b (105891188): integrin alpha-3b [K06482]
  105907859: integrin alpha-3-like [K06482]
  itga4 (105905890): integrin alpha-4 [K06483]
  105895850: integrin alpha-5-like [K06484]
  itga5 (105906789): integrin alpha-5-like [K06484]
  105900096: integrin alpha-6-like [K06485]
  itga6a (105907917): integrin alpha-6 [K06485]
  105911792: integrin alpha-6-like isoform X1 [K06485]
  105901367: integrin alpha-V-like isoform X1 [K06487]
  itgav (105905947): integrin alpha-V [K06487]
  105888812: integrin beta-3-like [K06493]
  itgb3a (105890699): integrin beta-3a [K06493]
  itgb4 (105896460): integrin beta-4 isoform X1 [K06525]
  itga7 (105900693): integrin alpha-7 isoform X1 [K06583]
  itga8 (105891009): integrin alpha 8 [K06584]
  itga9 (105892863): integrin alpha 9 [K06585]
  itga10 (105906727): integrin alpha 10 [K06586]
  105892527: integrin alpha 11 [K06587]
  itga11a (105906468): integrin alpha 11 [K06587]
  itgb5 (105893192): integrin beta-5 [K06588]
  itgb6 (105911914): integrin beta-6 [K06589]
  105896201: integrin beta-7-like isoform X2 [K06590]
  105897275: integrin beta-7-like isoform X1 [K06590]
  itgb8 (105903729): integrin beta-8 [K06591]
  105891468: nephronectin [K06824]
  npnta (105898611): nephronectin [K06824]
  col9a1c (105892002): collagen type IX alpha [K08131]
  col9a3 (105898950): collagen type IX alpha [K08131]
  col9a1a (105903435): collagen type IX alpha [K08131]
  col9a2 (105912497): collagen type IX alpha [K08131]
  sdc4 (105909984): syndecan 4 [K16338]
  thbs1b (105899428): thrombospondin-1 isoform X1 [K16857]
  thbs1a (105908317): thrombospondin-1-like [K16857]
  col2a1a (105899289): collagen type II alpha [K19719]
  col2a1b (105900220): collagen type II alpha [K19719]
  fras1 (105901101): extracelluar matrix protein FRAS1 [K23379]
  frem2a (105895403): FRAS1-related extracelluar matrix protein 1/2 [K23380]
  frem1b (105904425): FRAS1-related extracelluar matrix protein 1/2 [K23380]
  frem1a (105904549): FRAS1-related extracelluar matrix protein 1/2 [K23380]
  frem2b (105909258): FRAS1-related extracelluar matrix protein 1/2 [K23380]

Name of this pathway: ECM-receptor interaction - Clupea harengus (Atlantic herring)
KEGG pathway char04512
Class: Environmental Information Processing > Signaling molecules and interaction
